Organism: Thalassotalea piscium. Proteins placed by automatic annotation (unreviewed entries).

Sub-pathway: CTP from cytidine
Step 1 of 3: uridine/cytidine kinase (EC 2.7.1.48). Genes: HNQ55_001801 (A0A7X0NH69)
  uridine + ATP = UMP + ADP + H(+) [RHEA:16825]
  cytidine + ATP = CMP + ADP + H(+) [RHEA:24674]

Pathway: CTP biosynthesis via salvage pathway (pyrimidine metabolism) in Thalassotalea piscium.
